Organism: Lonicera japonica
Source: MapMan bin assignment (PLAZA 5.0)

Genes assigned to this bin (1):
- Lj7A339T40

MapMan bin: Cell cycle organisation > mitosis and meiosis > sister chromatid separation > spindle assembly checkpoint machinery > checkpoint protein (RAD17)
Identifier: 13.3.4.5.8
Parent bin: Cell cycle organisation > mitosis and meiosis > sister chromatid separation > spindle assembly checkpoint machinery
